# Nicotinate and nicotinamide metabolism - Mycolicibacterium grossiae
KEGG pathway mgro00760
Organism: Mycolicibacterium grossiae (Prokaryotes > Bacteria > Actinomycetota > Mycolicibacterium)
Genes are placed on KEGG's reference pathway by orthology. The organism may not use every step.
Class: Metabolism > Metabolism of cofactors and vitamins

NAD biosynthesis, aspartate => quinolinate => NAD (module M00115, complete in this genome):
1. L-Aspartate => Iminoaspartate. L-Aspartate + Oxygen <=> Iminoaspartate + Hydrogen peroxide (R00481, EC 1.4.3.16). Catalysed by L-aspartate oxidase: FZ046_18795.
2. Iminoaspartate => Quinolinate. Quinolinate + 2 H2O + Orthophosphate <=> Iminoaspartate + Glycerone phosphate (R04292, EC 2.5.1.72). Catalysed by quinolinate synthase: nadA (FZ046_18790).
3. Quinolinate => Nicotinate D-ribonucleotide. Nicotinate D-ribonucleotide + Diphosphate + CO2 <=> Quinolinate + 5-Phospho-alpha-D-ribose 1-diphosphate (R03348, EC 2.4.2.19). Catalysed by nicotinate-nucleotide pyrophosphorylase (carboxylating): FZ046_18800.
4. Nicotinate D-ribonucleotide <=> Deamino-NAD+. ATP + Nicotinate D-ribonucleotide <=> Diphosphate + Deamino-NAD+ (R03005, EC 2.7.7.18). Catalysed by nicotinate-nucleotide adenylyltransferase: FZ046_23370.
5. Deamino-NAD+ => NAD+. ATP + Deamino-NAD+ + L-Glutamine + H2O <=> AMP + Diphosphate + NAD+ + L-Glutamate (R00257, EC 6.3.5.1). Catalysed by NAD+ synthase (glutamine-hydrolysing): FZ046_23405.

Further reactions:
  2,6-Dihydroxypyridine => 2,3,6-Trihydroxypyridine. 2,6-Dihydroxypyridine + Oxygen + NADH + H+ <=> 2,3,6-Trihydroxypyridine + NAD+ + H2O (R04130, EC 1.14.13.10). Catalysed by 2,6-dihydroxypyridine 3-monooxygenase: FZ046_25585.
  Succinate semialdehyde => Succinate. Succinate semialdehyde + NAD+ + H2O <=> Succinate + NADH + H+ (R00713, EC 1.2.1.16). Catalysed by succinate-semialdehyde dehydrogenase / glutarate-semialdehyde dehydrogenase: FZ046_00610, FZ046_07140, FZ046_12240.
  Succinate semialdehyde => Succinate. Succinate semialdehyde + NADP+ + H2O <=> Succinate + NADPH + H+ (R00714, EC 1.2.1.16, 1.2.1.79). Catalysed by succinate-semialdehyde dehydrogenase / glutarate-semialdehyde dehydrogenase: FZ046_00610, FZ046_07140, FZ046_12240.
  Nicotinate D-ribonucleotide <=> Nicotinate. Nicotinate D-ribonucleotide + Diphosphate + ADP + Orthophosphate <=> Nicotinate + 5-Phospho-alpha-D-ribose 1-diphosphate + ATP + H2O + H+ (R01724, EC 6.3.4.21). Catalysed by nicotinate phosphoribosyltransferase: FZ046_24940.
  Nicotinate D-ribonucleotide => Nicotinate D-ribonucleoside. Nicotinate D-ribonucleotide + H2O <=> Nicotinate D-ribonucleoside + Orthophosphate (R03346, EC 3.1.3.5). Catalysed by 5'-nucleotidase: FZ046_16070.
  Nicotinate D-ribonucleoside <=> Nicotinate. Nicotinate D-ribonucleoside + Orthophosphate <=> Nicotinate + alpha-D-Ribose 1-phosphate + H+ (R02295, EC 2.4.2.1). Catalysed by purine-nucleoside phosphorylase: FZ046_12365.
  Deamino-NAD+ => Nicotinate D-ribonucleotide. Deamino-NAD+ + H2O <=> AMP + Nicotinate D-ribonucleotide (R03004, EC 3.6.1.22, 3.6.1.9). Catalysed by NAD+ diphosphatase: nudC (FZ046_13575); nucleoside triphosphate diphosphatase: FZ046_00070.
  Nicotinamide => Nicotinate. Nicotinamide + H2O <=> Nicotinate + Ammonia (R01268, EC 3.5.1.19). Catalysed by nicotinamidase/pyrazinamidase: FZ046_04955.
  NAD+ => Nicotinamide D-ribonucleotide. NAD+ + H2O <=> AMP + Nicotinamide D-ribonucleotide (R00103, EC 3.6.1.22, 3.6.1.9). Catalysed by NAD+ diphosphatase: nudC; nucleoside triphosphate diphosphatase: FZ046_00070.
  Nicotinamide D-ribonucleotide <=> NAD+. ATP + Nicotinamide D-ribonucleotide <=> Diphosphate + NAD+ (R00137, EC 2.7.7.18). Catalysed by nicotinate-nucleotide adenylyltransferase: FZ046_23370.
  NAD+ => NADP+. ATP + NAD+ <=> ADP + NADP+ (R00104, EC 2.7.1.23). Catalysed by NAD+ kinase: FZ046_19430.
  NAD+ <=> NADP+. NADPH + NAD+ <=> NADP+ + NADH (R00112, EC 1.6.1.1). Catalysed by NAD(P) transhydrogenase: FZ046_17080.
  NAD+ => Nicotinamide. NAD+ + Histone N6-acetyl-L-lysine + H2O <=> Nicotinamide + Histone-L-lysine + O-Acetyl-ADP-ribose + H+ (R10633, EC 2.3.1.286). Catalysed by NAD-dependent protein deacetylase/lipoamidase: FZ046_26180.
  NAD+ => Nicotinamide. NAD+ + Protein N6-acetyl-L-lysine + H2O <=> Nicotinamide + Protein lysine + O-Acetyl-ADP-ribose + H+ (R10634, EC 2.3.1.286). Catalysed by NAD-dependent protein deacetylase/lipoamidase: FZ046_26180.
  NAD+ <=> NADP+. NADPH + NAD+ + H+ <=> NADP+ + NADH + H+ (R13176, EC 7.1.1.1). Catalysed by proton-translocating NAD(P)+ transhydrogenase subunit alpha: FZ046_06130; proton-translocating NAD(P)+ transhydrogenase subunit beta: pntB (FZ046_06135).
  Nicotinamide D-ribonucleotide => Nicotinamide-beta-riboside. Nicotinamide D-ribonucleotide + H2O <=> Nicotinamide-beta-riboside + Orthophosphate (R02323, EC 3.1.3.5). Catalysed by 5'-nucleotidase: FZ046_16070.
  Nicotinamide-beta-riboside <=> Nicotinamide. Nicotinamide-beta-riboside + Orthophosphate <=> Nicotinamide + alpha-D-Ribose 1-phosphate (R02294, EC 2.4.2.1). Catalysed by purine-nucleoside phosphorylase: FZ046_12365.

Compounds on the reference map, across all species:
NAD+; NADP+; Pyruvate; Succinate; L-Aspartate; Glycerone phosphate; Fumarate; Nicotinamide; Propanoate; Succinate semialdehyde; Nicotinate; 4-Aminobutanoate; Nicotinamide D-ribonucleotide; Nicotine; Deamino-NAD+; 2,3-Dimethylmaleate; 6-Hydroxynicotinate; (S)-6-Hydroxynicotine; 2,5-Dihydroxypyridine; Nicotinate D-ribonucleotide; 6-Hydroxypseudooxynicotine; Maleic acid; Maleamate; Methylitaconate; 1-Methylnicotinamide; 2-Methyleneglutarate; (R)-6-Hydroxynicotine; 2,6-Dihydroxypyridine; Nicotinamide-beta-riboside; 2,3,6-Trihydroxypyridine; (2R,3S)-2,3-Dimethylmalate; Quinolinate; 6-Oxo-1,4,5,6-tetrahydronicotinate; Nicotinurate; Iminoaspartate; Nicotinate D-ribonucleoside; N1-Methyl-2-pyridone-5-carboxamide; N1-Methyl-4-pyridone-5-carboxamide; 1-Methylpyrrolinium; 2,6-Dihydroxynicotinate; 2,6-Dihydroxypseudooxynicotine; 4-Methylaminobutyrate; 2,6-Dihydroxy-N-methylmyosmine; Blue pigment; 2-Formylglutarate; (R)-Nicotine; (S)-2-(Hydroxymethyl)glutarate; N-Formylmaleamic acid; 4-Oxo-1-(3-pyridyl)-1-butanone; 3-Succinoylpyridine; 6-Hydroxy-3-succinoylpyridine; Pseudooxynicotine; 3,3'-Bipyridine-2,2',5,5',6,6'-hexol; 5-(N-Methyl-4,5-dihydro-1H-pyrrol-2-yl)pyridin-2-ol; N-Methylmyosmine

Modules complete in this genome:
  NAD biosynthesis, aspartate => quinolinate => NAD (M00115)

Related pathways:
  Citrate cycle (TCA cycle); Alanine, aspartate and glutamate metabolism; Tryptophan metabolism; Pyruvate metabolism; C5-Branched dibasic acid metabolism
